Methylglyoxal degradation in Roseovarius indicus

Class: Secondary metabolite metabolism. Proteins placed by automatic annotation (unreviewed entries).

Sub-pathway: (R)-lactate from methylglyoxal
Step 2 of 2: hydroxyacylglutathione hydrolase (EC 3.1.2.6). Genes: gloB (XM52_16955, A0A0T5P6D2)
  an S-(2-hydroxyacyl)glutathione + H2O = a 2-hydroxy carboxylate + glutathione + H(+) [RHEA:21864]
